Galactose metabolism in Oricola thermophila

Class: Carbohydrate metabolism. Proteins placed by automatic annotation (unreviewed entries).

Member: UDP-glucose 4-epimerase (EC 5.1.3.2). Genes: galE (HTY61_07790, A0A6N1VGG5)
  UDP-alpha-D-glucose = UDP-alpha-D-galactose [RHEA:22168]
